Purine and Pyrimidine Biosynthesis in Hymenobacter daecheongensis DSM 21074
Subsystem of EMBL GEMs Hymenobacter daecheongensis DSM 21074, a genome-scale metabolic model of Hymenobacter daecheongensis DSM 21074. It holds 22 reactions and 20 genes.
The model file names no subsystems; reactions are grouped by the subsystem or pathway that their identifiers have in BiGG, VMH, KEGG or MetaCyc, so a group may be only a fragment of its pathway.

reaction | equation | compartment | EC | gene rule | PMID
Adenylosuccinate synthase | L-Aspartate + GTP + IMP -> N6-(1,2-Dicarboxyethyl)-AMP + GDP + 2 H+ + Phosphate | cytosol | 6.3.4.4 | WP_073112635.1 | -
Adenylsuccinate lyase | N6-(1,2-Dicarboxyethyl)-AMP <-> AMP + Fumarate | cytosol | 4.3.2.2 | WP_073111759.1 | -
Adenylosuccinate lyase | (S)-2-[5-Amino-1-(5-phospho-D-ribosyl)imidazole-4-carboxamido]succinate <-> 5-Amino-1-(5-Phospho-D-ribosyl)imidazole-4-carboxamide + Fumarate | cytosol | 4.3.2.2 | WP_073111759.1 | -
Phosphoribosylaminoimidazolecarboxamide formyltransferase | 10-Formyltetrahydrofolate + 5-Amino-1-(5-Phospho-D-ribosyl)imidazole-4-carboxamide <-> 5-Formamido-1-(5-phospho-D-ribosyl)imidazole-4-carboxamide + 5,6,7,8-Tetrahydrofolate | cytosol | 2.1.2.3 | WP_073112700.1 | -
IMP cyclohydrolase | H2O + IMP <-> 5-Formamido-1-(5-phospho-D-ribosyl)imidazole-4-carboxamide | cytosol | 3.5.4.10 | WP_073112700.1 | -
Phosphoribosylglycinamide formyltransferase | 10-Formyltetrahydrofolate + N1-(5-Phospho-D-ribosyl)glycinamide <-> N2-Formyl-N1-(5-phospho-D-ribosyl)glycinamide + H+ + 5,6,7,8-Tetrahydrofolate | cytosol | 2.1.2.2 | WP_084539130.1 | -
Phosphoribosylformylglycinamidine synthase | ATP + N2-Formyl-N1-(5-phospho-D-ribosyl)glycinamide + L-Glutamine + H2O -> ADP + 2-(Formamido)-N1-(5-phospho-D-ribosyl)acetamidine + L-Glutamate + H+ + Phosphate | cytosol | 6.3.5.3 | WP_073110998.1 or (WP_073111832.1 and WP_073111834.1) | -
Phosphoribosylaminoimidazole synthase | ATP + 2-(Formamido)-N1-(5-phospho-D-ribosyl)acetamidine -> ADP + 5-amino-1-(5-phospho-D-ribosyl)imidazole + 2 H+ + Phosphate | cytosol | 6.3.3.1 | WP_073111822.1 | -
Aspartate carbamoyltransferase | L-Aspartate + Carbamoyl phosphate -> N-Carbamoyl-L-aspartate + H+ + Phosphate | cytosol | 2.1.3.2 | WP_073111569.1 | -
Dihydroorotase | (S)-Dihydroorotate + H2O <-> N-Carbamoyl-L-aspartate + H+ | cytosol | 3.5.2.3 | WP_073111569.1 or WP_073112544.1 | -
CTP synthase (glutamine) | ATP + L-Glutamine + H2O + UTP -> ADP + CTP + L-Glutamate + 2 H+ + Phosphate | cytosol | 6.3.4.2 | WP_073106097.1 | -
Dihydoorotic acid dehydrogenase (quinone8) | (S)-Dihydroorotate + Ubiquinone-8 -> Orotate + Ubiquinol-8 | cytosol | - | WP_073104677.1 | -
Orotate phosphoribosyltransferase | Orotidine 5'-phosphate + Diphosphate <-> Orotate + 5-Phospho-alpha-D-ribose 1-diphosphate | cytosol | 2.4.2.10 | WP_073111836.1 | -
Glutamine phosphoribosyldiphosphate amidotransferase | L-Glutamine + H2O + 5-Phospho-alpha-D-ribose 1-diphosphate -> L-Glutamate + Diphosphate + 5-Phospho-beta-D-ribosylamine | cytosol | 2.4.2.14 | WP_073111824.1 | -
Phosphoribosylglycinamide synthase | ATP + Glycine + 5-Phospho-beta-D-ribosylamine <-> ADP + N1-(5-Phospho-D-ribosyl)glycinamide + H+ + Phosphate | cytosol | 6.3.4.13 | WP_084539155.1 | -
Dihydroorotic acid (menaquinone-8) | (S)-Dihydroorotate + Menaquinone 8 -> Menaquinol 8 + Orotate | cytosol | - | WP_073104677.1 | -
Dihydoorotic acid dehydrogenase  irreversible | (S)-Dihydroorotate + O2 -> Hydrogen peroxide + Orotate | cytosol | 1.3.99.11 | WP_073104677.1 | -
IMP dehydrogenase | H2O + IMP + Nicotinamide adenine dinucleotide -> H+ + Nicotinamide adenine dinucleotide - reduced + Xanthosine 5'-phosphate | cytosol | 1.1.1.205 | WP_073106841.1 | -
GMP synthase | ATP + L-Glutamine + H2O + Xanthosine 5'-phosphate -> AMP + L-Glutamate + GMP + 2 H+ + Diphosphate | cytosol | 6.3.5.2 | WP_073107783.1 | -
Guanylate kinase  GMPdATP | DATP + GMP <-> DADP + GDP | cytosol | 2.7.4.8 | WP_073107138.1 | -
Orotidine-5'-phosphate decarboxylase | H+ + Orotidine 5'-phosphate -> CO2 + UMP | cytosol | 4.1.1.23 | WP_073111838.1 | -
Phosphoribosylaminoimidazolesuccinocarboxamide synthase | 5-amino-1-(5-phospho-D-ribosyl)imidazole-4-carboxylate + L-Aspartate + ATP -> (S)-2-[5-Amino-1-(5-phospho-D-ribosyl)imidazole-4-carboxamido]succinate + ADP + H+ + Phosphate | cytosol | 6.3.2.6 | WP_073111830.1 | -

Genes: WP_073111759.1, WP_073112635.1, WP_073112700.1, WP_073111569.1, WP_073106097.1, WP_073104677.1, WP_073112544.1, WP_084539130.1, WP_073107138.1, WP_073111824.1, WP_073107783.1, WP_073106841.1, WP_073111838.1, WP_073111836.1, WP_084539155.1, WP_073111822.1, WP_073111830.1, WP_073110998.1, WP_073111832.1, WP_073111834.1